A KEGG organism pathway
Organism: Priestia megaterium QM B1551 (Prokaryotes > Bacteria > Bacilli > Priestia)
Projected from a reference pathway through KEGG orthologs, so not all of it need apply to this organism.

## Genes
* eno (BMQ_5046): enolase [K01689; EC 4.2.1.11]
* pnp (BMQ_4145): polynucleotide phosphorylase (PNPase) [K00962; EC 2.7.7.8]
* rnr (BMQ_5043): ribonuclease R [K12573; EC 3.1.13.1]
* BMQ_0221: ATP-dependent RNA helicase [K05592; EC 5.6.2.7]
* dbpA (BMQ_0762): ATP-dependent RNA helicase [K05592; EC 5.6.2.7]
* BMQ_1701: ATP-dependent RNA helicase [K05592; EC 5.6.2.7]
* recQ (BMQ_2257): ATP-dependent DNA helicase RecQ [K03654; EC 5.6.2.4]
* recQ (BMQ_4361): ATP-dependent DNA helicase RecQ [K03654; EC 5.6.2.4]
* rho (BMQ_5172): transcription termination factor Rho [K03628]
* BMQ_4118: conserved hypothetical protein [K18682; EC 3.1.-.-]
* rnjA (BMQ_1340): ribonuclease J1 [K12574; EC 3.1.-.-]
* BMQ_1572: metallo-beta-lactamase domain protein [K12574; EC 3.1.-.-]
* BMQ_4136: Metallo-beta-lactamase family protein [K12574; EC 3.1.-.-]
* pfkA (BMQ_1648): 6-phosphofructokinase [K00850; EC 2.7.1.11]
* pfkA (BMQ_3992): 6-phosphofructokinase [K00850; EC 2.7.1.11]
* dnaK (BMQ_4565): chaperone protein DnaK [K04043]
* groEL (BMQ_0267): 60 kDa chaperonin [K04077; EC 5.6.1.7]
* hfq (BMQ_4105): RNA chaperone Hfq [K03666]
* ppk (BMQ_1320): polyphosphate kinase [K00937; EC 2.7.4.1]

The pathway described above: RNA degradation - Priestia megaterium QM B1551
KEGG pathway bmq03018
Class: Genetic Information Processing > Folding, sorting and degradation
